L-lysine biosynthesis via DAP pathway in Vreelandella sedimenti

Class: Amino-acid biosynthesis. Proteins placed by automatic annotation (unreviewed entries).

Sub-pathway: (S)-tetrahydrodipicolinate from L-aspartate
Step 1 of 4: aspartate kinase (EC 2.7.2.4). Genes: HZU72_14435 (A0A7Z0SQK2)
  L-aspartate + ATP = 4-phospho-L-aspartate + ADP [RHEA:23776]
Step 2 of 4: aspartate-semialdehyde dehydrogenase (EC 1.2.1.11). Genes: asd (HZU72_20095, A0A7Z0NB01)
  L-aspartate 4-semialdehyde + phosphate + NADP(+) = 4-phospho-L-aspartate + NADPH + H(+) [RHEA:24284]
Step 3 of 4: 4-hydroxy-tetrahydrodipicolinate synthase (EC 4.3.3.7). Genes: dapA (HZU72_18575, A0A7Z0NA16), dapA (HZU72_01205, A0A7Z0SLE3)
  L-aspartate 4-semialdehyde + pyruvate = (2S,4S)-4-hydroxy-2,3,4,5-tetrahydrodipicolinate + H2O + H(+) [RHEA:34171]
Step 4 of 4: 4-hydroxy-tetrahydrodipicolinate reductase (EC 1.17.1.8). Genes: dapB (HZU72_02225, A0A7Z0N423)
  (S)-2,3,4,5-tetrahydrodipicolinate + NAD(+) + H2O = (2S,4S)-4-hydroxy-2,3,4,5-tetrahydrodipicolinate + NADH + H(+) [RHEA:35323]
  (S)-2,3,4,5-tetrahydrodipicolinate + NADP(+) + H2O = (2S,4S)-4-hydroxy-2,3,4,5-tetrahydrodipicolinate + NADPH + H(+) [RHEA:35331]

Sub-pathway: LL-2,6-diaminopimelate from (S)-tetrahydrodipicolinate (succinylase route)
Step 1 of 3: 2,3,4,5-tetrahydropyridine-2,6-dicarboxylate N-succinyltransferase (EC 2.3.1.117). Genes: dapD (HZU72_09525, A0A7Z0SMB9)
  (S)-2,3,4,5-tetrahydrodipicolinate + succinyl-CoA + H2O = (S)-2-succinylamino-6-oxoheptanedioate + CoA [RHEA:17325]
Step 3 of 3: succinyl-diaminopimelate desuccinylase (EC 3.5.1.18). Genes: dapE (HZU72_09530, A0A7Z0SN67)
  N-succinyl-(2S,6S)-2,6-diaminopimelate + H2O = (2S,6S)-2,6-diaminopimelate + succinate [RHEA:22608]

Sub-pathway: DL-2,6-diaminopimelate from LL-2,6-diaminopimelate
Step 1 of 1: diaminopimelate epimerase (EC 5.1.1.7). Genes: dapF (HZU72_06170, A0A7Z0N5J8)
  (2S,6S)-2,6-diaminopimelate = meso-2,6-diaminopimelate [RHEA:15393]

Sub-pathway: L-lysine from DL-2,6-diaminopimelate
Step 1 of 1: diaminopimelate decarboxylase (EC 4.1.1.20). Genes: lysA (HZU72_06165, A0A7Z0N5K0)
  meso-2,6-diaminopimelate + H(+) = L-lysine + CO2 [RHEA:15101]
